Galactose metabolism in Brachybacterium ginsengisoli

Class: Carbohydrate metabolism. Proteins placed by automatic annotation (unreviewed entries).

Member: UDP-glucose 4-epimerase (EC 5.1.3.2). Genes: galE (CFK41_12320, A0A291GZC3)
  UDP-alpha-D-glucose = UDP-alpha-D-galactose [RHEA:22168]
